D-glucarate degradation in Stutzerimonas nosocomialis

Class: Carbohydrate acid metabolism. Proteins placed by automatic annotation (unreviewed entries).

Sub-pathway: 2,5-dioxopentanoate from D-glucarate
Step 1 of 2: glucarate dehydratase (EC 4.2.1.40). Genes: gudD (DN820_14290, A0A5R9QCG0)
  D-glucarate = 5-dehydro-4-deoxy-D-glucarate + H2O [RHEA:14573]
Step 2 of 2: 5-dehydro-4-deoxyglucarate dehydratase (EC 4.2.1.41). Genes: kdgD (DN820_14500, A0A5R9QCK1), kdgD (DN820_14300, A0A5R9QDD9)
  5-dehydro-4-deoxy-D-glucarate + H(+) = 2,5-dioxopentanoate + CO2 + H2O [RHEA:24608]
